Organism: Stercorarius parasiticus. Proteins placed by automatic annotation (unreviewed entries).

Sub-pathway: xanthine from guanine
Step 1 of 1: guanine deaminase (EC 3.5.4.3). Genes: Gda (STEPAR_R03965, A0A7K9FRJ6)
  guanine + H2O + H(+) = xanthine + NH4(+) [RHEA:14665]

Pathway: guanine degradation (purine metabolism) in Stercorarius parasiticus.
